Pyrimidine metabolism in Clostridium puniceum DSM 2619
Subsystem of EMBL GEMs Clostridium puniceum DSM 2619, a genome-scale metabolic model of Clostridium puniceum DSM 2619. It holds 4 reactions and 4 genes.
The model file names no subsystems; reactions are grouped by the subsystem or pathway that their identifiers have in BiGG, VMH, KEGG or MetaCyc, so a group may be only a fragment of its pathway.

- DCMP + H+ + H2O <=> DUMP + Ammonium in the cytosol. DCMP deaminase (EC 3.5.4.12), encoded by WP_077849943.1.
- CTP + H+ + H2O => Ammonium + UTP in the cytosol. DCTP deaminase (EC 3.5.4.13), encoded by WP_077848445.1.
- Cytidine + ITP => CMP + H+ + IDP in the cytosol. ITP:cytidine 5'-phosphotransferase (EC 2.7.1.48), encoded by WP_077847974.1.
- ITP + Uridine => H+ + IDP + UMP in the cytosol. Uridine kinase (ITP:Uridine) (EC 2.7.1.48), encoded by WP_077847692.1 or WP_077847974.1.